Clusters of the STRING functional association network
Organism: Rhodanobacter denitrificans

Oxidoreductase activity, acting on a sulfur group of donors, disulfide as acceptor, and Redoxin: AGG87308.1, AGG87518.1, AGG87519.1, AGG87520.1, AGG87521.1, msrA, msrA-2, msrB, AGG89769.1, AGG89770.1
Oxidoreductase activity, acting on a sulfur group of donors, disulfide as acceptor: msrA, msrA-2, msrB, AGG89769.1, AGG89770.1
Ribosome: rpsF, rpsR, rplI, rpsP, rplS, rpmA, rplU
Pyridine nucleotide-disulphide oxidoreductase, and Thioredoxin: AGG88284.1, AGG88686.1, AGG88687.1, AGG89291.1, AGG89847.1, AGG90243.1, AGG90598.1
Sulfur metabolism, and Methionine transmembrane transporter activity: AGG87339.1, AGG87387.1, cysD, cysN, cysQ, AGG88258.1, cysS, AGG88637.1, AGG88641.1, AGG88642.1, AGG88643.1, AGG88644.1, cysI, cysH, cysG, AGG88649.1, AGG89390.1, AGG89666.1, AGG89752.1, metN, AGG89755.1, AGG89756.1, AGG89960.1
Sulfur metabolism, and JmjC domain: AGG87339.1, cysD, cysN, cysQ, AGG88258.1, cysS, AGG88637.1, AGG88641.1, AGG88642.1, AGG88643.1, AGG88644.1, cysI, cysH, cysG, AGG88649.1, AGG89390.1, AGG89666.1, AGG89960.1
Sulfur metabolism: AGG87339.1, cysD, cysN, cysQ, AGG88258.1, AGG88644.1, cysI, cysH, cysG, AGG88649.1, AGG89666.1, AGG89960.1
Sulfite reductase activity, and NADH oxidation: AGG87339.1, AGG88258.1, AGG88644.1, cysI, AGG88649.1
Sulfate assimilation, and Tetrapyrrole methylase, subdomain 2: cysD, cysN, cysQ, cysH, cysG
Methionine transmembrane transporter activity, and NADH oxidation: AGG87387.1, AGG89752.1, metN, AGG89755.1, AGG89756.1
Mixed, incl. Isoprenoid metabolic process, and Heme biosynthetic process: AGG87502.1, hemL, AGG87708.1, AGG87817.1, AGG87922.1, AGG87923.1, hemE, hemA, ispE, AGG88176.1, xseB, tilS, AGG88179.1, AGG88181.1, dxr, AGG88201.1, ubiG, AGG88349.1, ispH, ispG, xseA, ispF, ispD, AGG89424.1, AGG89581.1, hemH, AGG89613.1, AGG89614.1, AGG89615.1, tatA, dxs, AGG90316.1, AGG90317.1, coq7, tatC, tatB, tatA-2, AGG90570.1, hemH-2, AGG90572.1, AGG90603.1, ubiE, AGG90699.1, ubiG-2, AGG90703.1, ubiA, AGG90808.1, AGG90809.1, hemF, AGG90829.1, hemC, AGG90995.1, AGG90996.1, AGG90997.1, idi
Isoprenoid metabolic process, and Ubiquinone and other terpenoid-quinone biosynthesis: AGG87817.1, AGG87922.1, AGG87923.1, ispE, AGG88176.1, xseB, tilS, AGG88179.1, AGG88181.1, dxr, ubiG, AGG88349.1, ispH, ispG, xseA, ispF, ispD, AGG89424.1, AGG89581.1, dxs, AGG90316.1, AGG90317.1, coq7, ubiE, AGG90699.1, ubiG-2, AGG90703.1, ubiA, AGG90808.1, AGG90809.1, AGG90829.1, AGG90995.1, AGG90996.1, AGG90997.1, idi
Terpenoid backbone biosynthesis, and Exodeoxyribonuclease VII complex: AGG87817.1, ispE, AGG88176.1, xseB, tilS, AGG88179.1, AGG88181.1, dxr, AGG88349.1, ispH, ispG, xseA, ispF, ispD, dxs, AGG90995.1, AGG90996.1, AGG90997.1, idi
Terpenoid backbone biosynthesis: AGG87817.1, ispE, AGG88176.1, dxr, AGG88349.1, ispH, ispG, ispF, ispD, dxs, AGG90995.1, AGG90996.1, AGG90997.1, idi
Isoprenoid synthase domain superfamily, and Mevalonate kinase: AGG87817.1, AGG88176.1, AGG88349.1, AGG90995.1, AGG90996.1, AGG90997.1, idi
Isoprene biosynthesis: ispE, dxr, ispF, ispD, dxs
Exodeoxyribonuclease VII complex, and NYN domain: xseB, tilS, AGG88179.1, AGG88181.1, xseA
Ubiquinone and other terpenoid-quinone biosynthesis: ubiG, AGG89424.1, AGG89581.1, AGG90316.1, AGG90317.1, coq7, ubiE, AGG90699.1, ubiG-2, AGG90703.1, ubiA, AGG90829.1
Ubiquinone and other terpenoid-quinone biosynthesis: ubiG, AGG89424.1, AGG89581.1, AGG90316.1, coq7, ubiG-2
Porphyrin biosynthesis, and TAT protein transport complex: AGG87502.1, hemL, AGG87708.1, hemE, hemA, AGG88201.1, hemH, AGG89613.1, AGG89614.1, AGG89615.1, tatA, tatC, tatB, tatA-2, AGG90570.1, hemH-2, AGG90572.1, AGG90603.1, hemF, hemC
Porphyrin biosynthesis: AGG87502.1, hemL, AGG87708.1, hemE, hemA, AGG88201.1, hemH, AGG89613.1, hemH-2, AGG90603.1, hemF, hemC
Porphyrin biosynthesis: AGG87708.1, hemE, AGG88201.1, hemH, AGG89613.1, hemH-2, hemF
L28p-like, and Zinc-binding ribosomal protein: rpsT, rpmF, rpmE2, rpmB, rpmG
Protoporphyrinogen IX metabolic process: AGG87502.1, hemL, hemA, AGG90603.1, hemC
TAT protein transport complex, and Phospholipid binding: tatA, tatC, tatB, tatA-2, AGG90570.1, AGG90572.1
Mixed, incl. Iron-sulfur cluster assembly, and Glutaredoxin, PICOT-like: AGG87559.1, AGG88096.1, AGG88228.1, AGG88229.1, AGG88230.1, AGG88231.1, AGG88232.1, AGG88330.1, AGG88354.1, AGG88804.1, nfuA, gloB, AGG90003.1, AGG90004.1, AGG90005.1, AGG90006.1, AGG90500.1, AGG90553.1, AGG90881.1, AGG90882.1, erpA, AGG90885.1, AGG90886.1
Mixed, incl. Iron-sulfur cluster assembly, and TerB-like: AGG88096.1, AGG88228.1, AGG88229.1, AGG88230.1, AGG88231.1, AGG88232.1, AGG88330.1, AGG88354.1, AGG88804.1, nfuA, AGG90500.1, AGG90553.1, AGG90881.1, AGG90882.1, erpA, AGG90885.1, AGG90886.1
Iron-sulfur cluster assembly, and TerB-like: AGG88096.1, AGG88228.1, AGG88229.1, AGG88230.1, AGG88231.1, AGG88232.1, AGG88330.1, AGG88354.1, AGG88804.1, nfuA, AGG90500.1, AGG90553.1
Iron-sulfur cluster assembly complex, and Aminotransferase class V domain: AGG88229.1, AGG88230.1, AGG88231.1, AGG88232.1, AGG88354.1
Mixed, incl. FeS cluster insertion protein, and Response to antibiotic: AGG90881.1, AGG90882.1, erpA, AGG90885.1, AGG90886.1
Mixed, incl. Lactate metabolic process, and Glutaredoxin, PICOT-like: AGG87559.1, gloB, AGG90003.1, AGG90004.1, AGG90005.1, AGG90006.1
Lipopolysaccharide biosynthesis, and Membrane assembly: AGG87407.1, lpxL, AGG87538.1, bamD, lpxB, lpxA, lpxD, bamA, lptE, AGG88577.1, kdsB, bamB, AGG88901.1, bamE, AGG89168.1, lolA, kdsA, lpxK, lolD, AGG89467.1, AGG89468.1, AGG89469.1, AGG89474.1, AGG89475.1, AGG90204.1, AGG90205.1, AGG90206.1, AGG90207.1, AGG90208.1, AGG90308.1, AGG90309.1, lptD, lpxC, AGG90757.1, AGG91004.1
Lipopolysaccharide biosynthesis, and Membrane assembly: AGG87407.1, lpxL, AGG87538.1, bamD, lpxB, lpxA, lpxD, bamA, lptE, AGG88577.1, kdsB, bamB, AGG88901.1, bamE, AGG89168.1, kdsA, lpxK, AGG90204.1, AGG90205.1, AGG90206.1, AGG90207.1, AGG90208.1, AGG90308.1, AGG90309.1, lptD, lpxC, AGG90757.1, AGG91004.1
Lipopolysaccharide biosynthesis: AGG87407.1, lpxL, AGG87538.1, lpxB, lpxA, lpxD, kdsB, kdsA, lpxK, AGG90204.1, AGG90205.1, lpxC
Lipid A biosynthesis, and Lipopolysaccharide biosynthesis: AGG87538.1, lpxB, lpxA, lpxD, kdsB, lpxK, lpxC
Membrane assembly, and Permease LptG/LptF-related: bamD, bamA, lptE, bamB, AGG88901.1, bamE, AGG90206.1, AGG90207.1, AGG90208.1, AGG90308.1, AGG90309.1, lptD
Permease LptG/LptF-related, and Lipopolysaccharide transport: AGG90206.1, AGG90207.1, AGG90208.1, AGG90308.1, AGG90309.1
Protein insertion into membrane: bamD, bamA, bamB, AGG88901.1, bamE
Lipoprotein transport, and Dicarboxylic acid metabolic process: lolA, lolD, AGG89467.1, AGG89468.1, AGG89469.1
Mixed, incl. Biopolymer transport protein ExbD/TolR, and Energy transducer activity: AGG87194.1, AGG87195.1, AGG87196.1, AGG87197.1, AGG87245.1, AGG87246.1, AGG87321.1, AGG87647.1, AGG87874.1, AGG87878.1, ruvC, ruvA, kup, ruvB, AGG87883.1, tolQ, tolR, AGG87886.1, tolB, pal, cpoB, AGG88021.1, greB, AGG88485.1, AGG88486.1, AGG88487.1, AGG88693.1, AGG89365.1, msbA, AGG89463.1, AGG89464.1, AGG90831.1
